RNA degradation - Flavisolibacter tropicus
KEGG pathway fla03018
Organism: Flavisolibacter tropicus (Prokaryotes > Bacteria > Bacteroidota > Flavisolibacter)
Genes are placed on KEGG's reference pathway by orthology. The organism may not use every step.
Class: Genetic Information Processing > Folding, sorting and degradation

## Genes
eno (SY85_12665): enolase [K01689; EC 4.2.1.11]
SY85_01840: polynucleotide phosphorylase [K00962; EC 2.7.7.8]
SY85_14250: DEAD/DEAH box helicase [K11927; EC 5.6.2.7]
SY85_21875: DEAD/DEAH box helicase [K11927; EC 5.6.2.7]
SY85_01220: ribonuclease R [K12573; EC 3.1.13.1]
SY85_06460: DEAD/DEAH box helicase [K05592; EC 5.6.2.7]
SY85_12175: ATP-dependent DNA helicase RecQ [K03654; EC 5.6.2.4]
SY85_16000: ATP-dependent DNA helicase RecQ [K03654; EC 5.6.2.4]
SY85_15895: transcription termination factor Rho [K03628]
SY85_21070: ribonuclease [K18682; EC 3.1.-.-]
SY85_03300: 6-phosphofructokinase [K00850; EC 2.7.1.11]
SY85_02500: molecular chaperone DnaK [K04043]
groEL (SY85_03905): molecular chaperone GroEL [K04077; EC 5.6.1.7]
SY85_01775: polyphosphate kinase [K00937; EC 2.7.4.1]
SY85_24015: tRNA nucleotidyltransferase [K00974; EC 2.7.7.72, 3.1.3.-, 3.1.4.-]
